AKR1C3
Organism: Homo sapiens

Predicted complexes listed under this subunit:
1. AKR1C3, AKR1C1 [hu.MAP]
2. AKR1C4, AKR1C3, AKR1C1 [hu.MAP]
3. AKR1C4, AKR1C3 [hu.MAP, hu.MAP2]
4. AKR1C4, AKR1C3, PLXDC2, GDPD2 [hu.MAP2]
5. AKR1C4, AKR1C3, AKR1C2, AKR1C1 [hu.MAP2]